Pathway: Glycine, serine and threonine metabolism - Microbacterium resistens
KEGG pathway mrn00260
Organism: Microbacterium resistens (Prokaryotes > Bacteria > Actinomycetota > Microbacterium)
Projected from a reference pathway through KEGG orthologs, so not all of it need apply to this organism.
Class: Metabolism > Amino acid metabolism

[Threonine biosynthesis, aspartate => homoserine => threonine (module M00018, complete in this genome)]
(1) L-Aspartate => 4-Phospho-L-aspartate. ATP + L-Aspartate <=> ADP + 4-Phospho-L-aspartate (R00480, EC 2.7.2.4). Catalysed by aspartate kinase: K8F61_18355.
(2) 4-Phospho-L-aspartate => L-Aspartate 4-semialdehyde. L-Aspartate 4-semialdehyde + Orthophosphate + NADP+ <=> 4-Phospho-L-aspartate + NADPH + H+ (R02291, EC 1.2.1.11). Catalysed by aspartate-semialdehyde dehydrogenase: K8F61_18370.
(3) L-Aspartate 4-semialdehyde <=> L-Homoserine. L-Homoserine + NAD+ <=> L-Aspartate 4-semialdehyde + NADH + H+ (R01773, EC 1.1.1.3). Catalysed by homoserine dehydrogenase: K8F61_07390. Alternatively: L-Homoserine + NADP+ <=> L-Aspartate 4-semialdehyde + NADPH + H+ (R01775, EC 1.1.1.3). Catalysed by homoserine dehydrogenase: K8F61_07390.
(4) L-Homoserine => O-Phospho-L-homoserine. ATP + L-Homoserine <=> ADP + O-Phospho-L-homoserine (R01771, EC 2.7.1.39). Catalysed by homoserine kinase: thrB (K8F61_07385).
(5) O-Phospho-L-homoserine => L-Threonine. O-Phospho-L-homoserine + H2O <=> L-Threonine + Orthophosphate (R01466, EC 4.2.3.1). Catalysed by threonine synthase: thrC (K8F61_03490).

[Serine biosynthesis, glycerate-3P => serine (module M00020, complete in this genome)]
(1) 3-Phospho-D-glycerate <=> 3-Phosphonooxypyruvate. 3-Phospho-D-glycerate + NAD+ <=> 3-Phosphonooxypyruvate + NADH + H+ (R01513, EC 1.1.1.95). Catalysed by D-3-phosphoglycerate dehydrogenase / 2-oxoglutarate reductase: serA (K8F61_06535), K8F61_12525, K8F61_15470.
(2) 3-Phosphonooxypyruvate <=> O-Phospho-L-serine. O-Phospho-L-serine + 2-Oxoglutarate <=> 3-Phosphonooxypyruvate + L-Glutamate (R04173, EC 2.6.1.52). Catalysed by phosphoserine aminotransferase: serC (K8F61_18990).
(3) O-Phospho-L-serine => L-Serine. O-Phospho-L-serine + H2O <=> L-Serine + Orthophosphate (R00582, EC 3.1.3.3). Catalysed by phosphoserine phosphatase: serB (K8F61_03835).

[Glycine cleavage system (module M00621, complete in this genome)]
(1) Glycine + Lipoylprotein <=> [Protein]-S8-aminomethyldihydrolipoyllysine + CO2 (R03425, EC 1.4.4.2). Catalysed by glycine cleavage system P protein (glycine dehydrogenase): gcvP (K8F61_01265).
(2) [Protein]-S8-aminomethyldihydrolipoyllysine + Tetrahydrofolate <=> Dihydrolipoylprotein + 5,10-Methylenetetrahydrofolate + Ammonia (R04125, EC 2.1.2.10). Catalysed by glycine cleavage system T protein (aminomethyltransferase): gcvT (K8F61_01255).
(3) Dihydrolipoylprotein => Lipoylprotein. Dihydrolipoylprotein + NAD+ <=> Lipoylprotein + NADH + H+ (R03815, EC 1.8.1.4). Catalysed by dihydrolipoyl dehydrogenase: lpdA (K8F61_02360), lpdA (K8F61_04805).
(4) From the substrate of step 2: Glycine + Tetrahydrofolate => Ammonia + 5,10-Methylenetetrahydrofolate. Glycine + Tetrahydrofolate + NAD+ <=> 5,10-Methylenetetrahydrofolate + Ammonia + CO2 + NADH + H+ (R01221, EC 1.4.1.27). Catalysed by glycine cleavage system P protein (glycine dehydrogenase): gcvP; dihydrolipoyl dehydrogenase: lpdA; glycine cleavage system T protein (aminomethyltransferase): gcvT; glycine cleavage system H protein: gcvH (K8F61_01260).

[Further reactions]
- Glycine <=> L-Serine. 5,10-Methylenetetrahydrofolate + Glycine + H2O <=> Tetrahydrofolate + L-Serine (R00945, EC 2.1.2.1). Catalysed by glycine hydroxymethyltransferase: K8F61_08775.
- L-Serine => Pyruvate. L-Serine <=> Pyruvate + Ammonia (R00220, EC 4.3.1.17, 4.3.1.19). Catalysed by L-serine dehydratase: K8F61_10500; threonine dehydratase: ilvA (K8F61_00950).
- L-Serine + L-Homocysteine => L-Cystathionine. L-Serine + L-Homocysteine <=> L-Cystathionine + H2O (R01290, EC 4.2.1.22). Catalysed by cystathionine beta-synthase: K8F61_04860.
- Betaine aldehyde => Betaine. Betaine aldehyde + NAD+ + H2O <=> Betaine + NADH + 2 H+ (R02565, EC 1.2.1.8). Catalysed by betaine-aldehyde dehydrogenase: K8F61_16270.
- Betaine aldehyde => Betaine. Betaine aldehyde + NADP+ + H2O <=> Betaine + NADPH + 2 H+ (R02566, EC 1.2.1.8). Catalysed by betaine-aldehyde dehydrogenase: K8F61_16270.
- L-Threonine <=> Glycine. L-Threonine <=> Glycine + Acetaldehyde (R00751, EC 4.1.2.48). Catalysed by threonine aldolase: K8F61_16875.
- Glycine <=> L-2-Amino-3-oxobutanoic acid. Acetyl-CoA + Glycine <=> CoA + L-2-Amino-3-oxobutanoic acid (R00371, EC 2.3.1.29). Catalysed by glycine C-acetyltransferase: K8F61_02895.
- Aminoacetone => Methylglyoxal. Aminoacetone + H2O + Oxygen <=> Methylglyoxal + Ammonia + Hydrogen peroxide (R02529, EC 1.4.3.21). Catalysed by primary-amine oxidase: K8F61_06340, K8F61_08415.
- Glycine <=> L-Allothreonine. L-Allothreonine <=> Glycine + Acetaldehyde (R06171, EC 4.1.2.48). Catalysed by threonine aldolase: K8F61_16875.
- L-Threonine => 2-Oxobutanoate. L-Threonine <=> 2-Oxobutanoate + Ammonia (R00996, EC 4.3.1.19). Catalysed by threonine dehydratase: ilvA.
- L-Threonine => L-2-Amino-3-oxobutanoic acid. L-Threonine + NAD+ <=> L-2-Amino-3-oxobutanoic acid + NADH + H+ (R01465, EC 1.1.1.103). Catalysed by threonine 3-dehydrogenase: tdh (K8F61_02890).
- L-Serine <=> D-Serine (R00589, EC 5.1.1.10). Catalysed by amino-acid racemase: K8F61_03635.
- L-Serine => L-Cysteine. L-Serine + Hydrogen sulfide <=> L-Cysteine + H2O (R00891, EC 4.2.1.22). Catalysed by cystathionine beta-synthase: K8F61_04860.
- L-Serine => L-Tryptophan. L-Serine + Indoleglycerol phosphate <=> L-Tryptophan + D-Glyceraldehyde 3-phosphate + H2O (R02722, EC 4.2.1.20). Catalysed by tryptophan synthase alpha chain: K8F61_00325, trpA (K8F61_04280); tryptophan synthase beta chain: trpB (K8F61_04285).
- D-Glycerate => 2-Phospho-D-glycerate. D-Glycerate + ATP <=> 2-Phospho-D-glycerate + ADP (R08572, EC 2.7.1.165). Catalysed by glycerate 2-kinase: K8F61_16355, K8F61_18235.
- 2-Phospho-D-glycerate <=> 3-Phospho-D-glycerate (R01518, EC 5.4.2.11). Catalysed by 2,3-bisphosphoglycerate-dependent phosphoglycerate mutase: K8F61_18820; 2,3-bisphosphoglycerate-dependent phosphoglycerate mutase: K8F61_05915.

[Modules complete in this genome]
- Serine biosynthesis, glycerate-3P => serine (M00020)
- Threonine biosynthesis, aspartate => homoserine => threonine (M00018)
- Glycine cleavage system (M00621)
